# Lipid metabolism > lipid degradation > fatty acid degradation > core beta-oxidation

Organism: Solanum tuberosum
Source: MapMan bin assignment (PLAZA 5.0)

Lipid metabolism > lipid degradation > fatty acid degradation > core beta-oxidation > acyl CoA oxidase (ACX) (5):
- LOC102579351 (acyl-coenzyme A oxidase 4, peroxisomal-like)
- LOC102581426 (acyl-coenzyme A oxidase 4, peroxisomal)
- LOC102588328 (acyl-coenzyme A oxidase 3, peroxisomal)
- LOC102592258 (acyl-coenzyme A oxidase 2, peroxisomal)
- PGSC0003DMG400021853

Lipid metabolism > lipid degradation > fatty acid degradation > core beta-oxidation > multifunctional enzyme (MFP) (5):
LOC102596014, LOC102586729, LOC102579434, PGSC0003DMG400005498, PGSC0003DMG400011314

Lipid metabolism > lipid degradation > fatty acid degradation > core beta-oxidation > 3-ketoacyl-CoA thiolase (KAT) (2):
LOC102578706, LOC102589894

Identifier: 5.7.3.2
Parent bin: Lipid metabolism > lipid degradation > fatty acid degradation
Child terms with annotated genes: Lipid metabolism > lipid degradation > fatty acid degradation > core beta-oxidation > acyl CoA oxidase (ACX) (5); Lipid metabolism > lipid degradation > fatty acid degradation > core beta-oxidation > multifunctional enzyme (MFP) (5); Lipid metabolism > lipid degradation > fatty acid degradation > core beta-oxidation > 3-ketoacyl-CoA thiolase (KAT) (2)
